# Phenylalanine, tyrosine and tryptophan biosynthesis - Acinetobacter schindleri
KEGG pathway asj00400
Organism: Acinetobacter schindleri (Prokaryotes > Bacteria > other Gammaproteobacteria > Acinetobacter)
Genes are placed on KEGG's reference pathway by orthology. The organism may not use every step.
Only part of this genome's gene assignments is listed here.
Class: Metabolism > Amino acid metabolism

Shikimate pathway, phosphoenolpyruvate + erythrose-4P => chorismate (module M00022, complete in this genome):
1. Phosphoenolpyruvate + D-Erythrose 4-phosphate => 2-Dehydro-3-deoxy-D-arabino-heptonate 7-phosphate. Phosphoenolpyruvate + D-Erythrose 4-phosphate + H2O <=> 2-Dehydro-3-deoxy-D-arabino-heptonate 7-phosphate + Orthophosphate (R01826, EC 2.5.1.54). Catalysed by 3-deoxy-7-phosphoheptulonate synthase: aroF-1 (AsACE_CH01513), aroF-2 (AsACE_CH01538).
2. 2-Dehydro-3-deoxy-D-arabino-heptonate 7-phosphate => 3-Dehydroquinate. 2-Dehydro-3-deoxy-D-arabino-heptonate 7-phosphate <=> 3-Dehydroquinate + Orthophosphate (R03083, EC 4.2.3.4). Catalysed by 3-dehydroquinate synthase: aroB (AsACE_CH02596).
3. 3-Dehydroquinate <=> 3-Dehydroshikimate. 3-Dehydroquinate <=> 3-Dehydroshikimate + H2O (R03084, EC 4.2.1.10). Catalysed by 3-dehydroquinate dehydratase II: aroQ (AsACE_CH01308).
4. 3-Dehydroshikimate <=> Shikimate. Shikimate + NADP+ <=> 3-Dehydroshikimate + NADPH + H+ (R02413, EC 1.1.1.25). Catalysed by shikimate dehydrogenase: aroE (AsACE_CH02534).
5. Shikimate => Shikimate 3-phosphate. ATP + Shikimate <=> ADP + Shikimate 3-phosphate (R02412, EC 2.7.1.71). Catalysed by shikimate kinase: aroK (AsACE_CH02597).
6. Shikimate 3-phosphate <=> 5-O-(1-Carboxyvinyl)-3-phosphoshikimate. Reaction R03460.
7. 5-O-(1-Carboxyvinyl)-3-phosphoshikimate => Chorismate. 5-O-(1-Carboxyvinyl)-3-phosphoshikimate <=> Chorismate + Orthophosphate (R01714, EC 4.2.3.5). Catalysed by chorismate synthase: aroC (AsACE_CH01544).

Tryptophan biosynthesis, chorismate => tryptophan (module M00023, complete in this genome):
1. Chorismate => Anthranilate. Chorismate + Ammonia <=> Anthranilate + Pyruvate + H2O (R00985, EC 4.1.3.27). Catalysed by anthranilate synthase component I: trpE (AsACE_CH00238); anthranilate synthase component II: trpG (AsACE_CH00949). Alternatively: Chorismate + L-Glutamine <=> Anthranilate + Pyruvate + L-Glutamate (R00986, EC 4.1.3.27). Catalysed by anthranilate synthase component I: trpE; anthranilate synthase component II: trpG.
2. Anthranilate <=> N-(5-Phospho-D-ribosyl)anthranilate. N-(5-Phospho-D-ribosyl)anthranilate + Diphosphate <=> Anthranilate + 5-Phospho-alpha-D-ribose 1-diphosphate (R01073, EC 2.4.2.18). Catalysed by anthranilate phosphoribosyltransferase: trpD (AsACE_CH00948).
3. N-(5-Phospho-D-ribosyl)anthranilate <=> 1-(2-Carboxyphenylamino)-1-deoxy-D-ribulose 5-phosphate (R03509, EC 5.3.1.24). Catalysed by phosphoribosylanthranilate isomerase: trpF (AsACE_CH02299).
4. 1-(2-Carboxyphenylamino)-1-deoxy-D-ribulose 5-phosphate <=> Indoleglycerol phosphate. 1-(2-Carboxyphenylamino)-1-deoxy-D-ribulose 5-phosphate <=> Indoleglycerol phosphate + CO2 + H2O (R03508, EC 4.1.1.48). Catalysed by indole-3-glycerol phosphate synthase: trpC (AsACE_CH00947).
5. Indoleglycerol phosphate <=> L-Tryptophan. L-Serine + Indoleglycerol phosphate <=> L-Tryptophan + D-Glyceraldehyde 3-phosphate + H2O (R02722, EC 4.2.1.20). Catalysed by tryptophan synthase alpha chain: trpA-1 (AsACE_CH02293), trpA-2 (AsACE_p100131); tryptophan synthase beta chain: trpB-1 (AsACE_CH01576), trpB-2 (AsACE_CH02298), trpB-3 (AsACE_p100132).

Phenylalanine biosynthesis, chorismate => phenylpyruvate => phenylalanine (module M00024, complete in this genome):
1. Chorismate <=> Prephenate (R01715, EC 5.4.99.5). Catalysed by chorismate mutase / prephenate dehydratase: pheA (AsACE_CH01826).
2. Prephenate => Phenylpyruvate. Prephenate <=> Phenylpyruvate + H2O + CO2 (R01373, EC 4.2.1.51). Catalysed by chorismate mutase / prephenate dehydratase: pheA.
3. Phenylpyruvate <=> L-Phenylalanine. L-Phenylalanine + 2-Oxoglutarate <=> Phenylpyruvate + L-Glutamate (R00694, EC 2.6.1.1, 2.6.1.57, 2.6.1.9). Catalysed by aspartate aminotransferase: aatA (AsACE_CH01889); histidinol-phosphate aminotransferase: hisC-1 (AsACE_CH01825), hisC-2 (AsACE_CH02268); aromatic-amino-acid transaminase: tyrB (AsACE_CH00723).

Further reactions:
3-(4-Hydroxyphenyl)pyruvate <=> L-Tyrosine. L-Tyrosine + 2-Oxoglutarate <=> 3-(4-Hydroxyphenyl)pyruvate + L-Glutamate (R00734, EC 2.6.1.1, 2.6.1.57, 2.6.1.9). Catalysed by aspartate aminotransferase: aatA; histidinol-phosphate aminotransferase: hisC-1, hisC-2; aromatic-amino-acid transaminase: tyrB.
Prephenate => L-Arogenate. Oxaloacetate + L-Arogenate <=> L-Aspartate + Prephenate (R01731, EC 2.6.1.57). Catalysed by aromatic-amino-acid transaminase: tyrB.
L-Arogenate => L-Phenylalanine. L-Arogenate <=> L-Phenylalanine + H2O + CO2 (R00691, EC 4.2.1.51). Catalysed by chorismate mutase / prephenate dehydratase: pheA.
Indoleglycerol phosphate <=> Indole. Indoleglycerol phosphate <=> Indole + D-Glyceraldehyde 3-phosphate (R02340, EC 4.2.1.20). Catalysed by tryptophan synthase alpha chain: trpA-1, trpA-2; tryptophan synthase beta chain: trpB-1, trpB-2, trpB-3.
Indole => L-Tryptophan. L-Serine + Indole <=> L-Tryptophan + H2O (R00674, EC 4.2.1.20). Catalysed by tryptophan synthase alpha chain: trpA-1, trpA-2; tryptophan synthase beta chain: trpB-1, trpB-2, trpB-3.

Modules complete in this genome:
Shikimate pathway, phosphoenolpyruvate + erythrose-4P => chorismate (M00022)
Tryptophan biosynthesis, chorismate => tryptophan (M00023)
Phenylalanine biosynthesis, chorismate => phenylpyruvate => phenylalanine (M00024)
